A KEGG organism pathway
Organism: Ralstonia insidiosa (Prokaryotes > Bacteria > Betaproteobacteria > Ralstonia)
Genes are placed on KEGG's reference pathway by orthology. The organism may not use every step.

Reactions:
  2-Hydroxy-2,4-pentadienoate => 4-Hydroxy-2-oxopentanoate. 2-Hydroxy-2,4-pentadienoate + H2O <=> 4-Hydroxy-2-oxopentanoate (R02601, EC 4.2.1.80). Catalysed by 2-keto-4-pentenoate hydratase: amnF (ACS15_4685); 2-oxopent-4-enoate/cis-2-oxohex-4-enoate hydratase: dmpE (ACS15_4354).
  4-Hydroxy-2-oxopentanoate => Pyruvate + Acetaldehyde. Acetaldehyde + Pyruvate <=> 4-Hydroxy-2-oxopentanoate (R00750, EC 4.1.3.39). Catalysed by 4-hydroxy 2-oxovalerate aldolase: ACS15_4683; 4-hydroxy-2-oxovalerate/4-hydroxy-2-oxohexanoate aldolase: ACS15_4356.
  Acetaldehyde => Acetyl-CoA. Acetaldehyde + CoA + NAD+ <=> Acetyl-CoA + NADH + H+ (R00228, EC 1.2.1.10). Catalysed by acetaldehyde dehydrogenase: ACS15_4684; acetaldehyde/propanal dehydrogenase: ACS15_4355.
  2-Hydroxymuconate <=> gamma-Oxalocrotonate (R03966, EC 5.3.2.6). Catalysed by 4-oxalocrotonate tautomerase: dmpI (ACS15_2552), ACS15_5397.
  gamma-Oxalocrotonate => 2-Hydroxy-2,4-pentadienoate. gamma-Oxalocrotonate <=> 2-Hydroxy-2,4-pentadienoate + CO2 (R02602, EC 4.1.1.77). Catalysed by 2-oxo-3-hexenedioate decarboxylase: amnE (ACS15_4682).

Name of this pathway: Dioxin degradation - Ralstonia insidiosa
KEGG pathway rin00621
Class: Metabolism > Xenobiotics biodegradation and metabolism
